L-tryptophan biosynthesis in Psychromonas ingrahamii 37

Class: Amino-acid biosynthesis. Proteins placed by automatic annotation (unreviewed entries).

Sub-pathway: L-tryptophan from chorismate
Step 1 of 5: anthranilate synthase (EC 4.1.3.27). Genes: Ping_1060 (A1STT4)
  chorismate + L-glutamine = anthranilate + pyruvate + L-glutamate + H(+) [RHEA:21732]
Step 4 of 5: indole-3-glycerol-phosphate synthase (EC 4.1.1.48); phosphoribosylanthranilate isomerase (EC 5.3.1.24). Genes: trpF (Ping_1057, A1STT1)
  1-(2-carboxyphenylamino)-1-deoxy-D-ribulose 5-phosphate + H(+) = (1S,2R)-1-C-(indol-3-yl)glycerol 3-phosphate + CO2 + H2O [RHEA:23476]
  N-(5-phospho-beta-D-ribosyl)anthranilate = 1-(2-carboxyphenylamino)-1-deoxy-D-ribulose 5-phosphate [RHEA:21540]
Step 5 of 5: tryptophan synthase (EC 4.2.1.20). Genes: trpA (Ping_1055, A1STS9)
  (1S,2R)-1-C-(indol-3-yl)glycerol 3-phosphate + L-serine = D-glyceraldehyde 3-phosphate + L-tryptophan + H2O [RHEA:10532]
